One subsystem of EMBL GEMs Clostridium bornimense type strain M2 40, a genome-scale metabolic model of Clostridium bornimense type strain M2 40: 59 reactions and 47 genes.
The model file names no subsystems; reactions are grouped by the subsystem or pathway that their identifiers have in BiGG, VMH, KEGG or MetaCyc, so a group may be only a fragment of its pathway.

reaction | equation | compartment | EC | gene rule | PMID
Alcohol dehydrogenase (butanol) | NAD+ + Butanol <-> Butanal + H+ + NADH | cytosol | 1.1.1, 1.1.1.- | WP_044038565.1 | -
Butyraldehyde:ferredoxin oxidoreductase | Butanal + H2O + Ferredoxin (oxidized form 4:2) <-> Butyrate (n-C4:0) + 3 H+ + Ferredoxin (reduced form 4:2) | cytosol | - | - | -
Pyruvate synthase | 2-Oxobutanoate + CoA + Ferredoxin (oxidized form 4:2) <-> CO2 + H+ + Propanoyl-CoA + Ferredoxin (reduced form 4:2) | cytosol | - | - | -
2-methylcitrate synthase | H2O + Oxaloacetate + Propanoyl-CoA -> 2-Methylcitrate + CoA + H+ | cytosol | 2.3.3.5 | WP_044036043.1 | -
Phosphate acetyltransferase | Phosphate + Propanoyl-CoA -> CoA + Propanoyl phosphate | cytosol | 2.3.1.8 | WP_044038707.1 | -
Propionate kinase | ADP + Propanoyl phosphate <-> ATP + Propionate (n-C3:0) | cytosol | 2.7.2.15 | WP_044038705.1 | -
Acetate-CoA ligase (ADP-forming) | ATP + CoA + Propionate (n-C3:0) -> ADP + Phosphate + Propanoyl-CoA | cytosol | 6.2.1.13 | - | -
N-acetyl-D-mannosamine kinase | N-Acetyl-D-mannosamine + ATP -> N-Acetyl-D-mannosamine 6-phosphate + ADP + H+ | cytosol | 2.7.1.60 | WP_044037543.1 | -
N-acetylmannosamine 6-phosphate epimerase | N-Acetyl-D-mannosamine 6-phosphate <-> N-Acetyl-D-glucosamine 6-phosphate | cytosol | 5.1.3.9 | - | -
N-acetylglucosamine-6-phosphate deacetylase | N-Acetyl-D-glucosamine 6-phosphate + H2O -> Acetate + D-Glucosamine 6-phosphate | cytosol | 3.5.1.25 | WP_044036672.1 or WP_044039702.1 | -
L-fucose isomerase | D Arabinose <-> D-Ribulose | cytosol | 5.3.1.3 | WP_044037420.1 | -
Arginine deiminase | L-Arginine + H2O -> L-Citrulline + Ammonium | cytosol | 3.5.3.6 | WP_044038547.1 | -
3,5-cyclic-nucleotide phosphodiesterase | H2O + Cyclic diguanosine monophosphate -> H+ + 5-Phosphoguanylyl(3->5)guanosine | cytosol | - | WP_044036022.1 or WP_044038404.1 or WP_044039575.1 or WP_051483831.1 | -
Fructose-1-phosphate kinase | ATP + D-Fructose 1-phosphate -> ADP + D-Fructose 1,6-bisphosphate + H+ | cytosol | 2.7.1.56 | WP_044035910.1 | -
Glycerol-3-phosphate dehydrogenase (NADP) | Glycerol 3-phosphate + NADP+ <-> Dihydroxyacetone phosphate + H+ + NADPH | cytosol | 1.1.1.94 | WP_044038762.1 | -
Alkaline phosphatase | Dihydroxyacetone phosphate + H2O -> Dihydroxyacetone + Phosphate | cytosol | 3.1.3.2 | WP_044039325.1 or WP_051483823.1 | -
Tagatose-bisphosphate aldolase | D-Tagatose 1,6-biphosphate <-> Dihydroxyacetone phosphate + Glyceraldehyde 3-phosphate | cytosol | 4.1.2.40 | - | -
Glycerol-3-phosphatase | Glycerol 3-phosphate + H2O -> Glycerol + Phosphate | cytosol | 3.1.3.21 | WP_044035884.1 | -
A-galactosidase (melibiose) | H2O + Melibiose -> D-Galactose + D-Glucose | cytosol | 3.2.1.22 | WP_044036041.1 | -
Galactokinase | ATP + D-Galactose <-> ADP + Alpha-D-Galactose 1-phosphate + H+ | cytosol | 2.7.1.6 | WP_044036620.1 | -
UDPglucose--hexose-1-phosphate uridylyltransferase | Alpha-D-Galactose 1-phosphate + UDPglucose <-> D-Glucose 1-phosphate + UDPgalactose | cytosol | 2.7.7.12 | WP_084485444.1 | -
Maltodextrin phosphorylase (maltopentaose) | Maltopentaose + Phosphate <-> D-Glucose 1-phosphate + Maltotetraose | cytosol | 2.4.1.1 | WP_044036032.1 | -
Maltodextrin phosphorylase (maltohexaose) | Maltohexaose + Phosphate <-> D-Glucose 1-phosphate + Maltopentaose | cytosol | 2.4.1.1 | WP_044036032.1 | -
Maltodextrin phosphorylase (maltoheptaose) | Maltoheptaose + Phosphate <-> D-Glucose 1-phosphate + Maltohexaose | cytosol | 2.4.1.1 | WP_044036032.1 | -
Phosphoglucomutase | D-Glucose 1-phosphate <-> D-Glucose 6-phosphate | cytosol | 5.4.2.5 | WP_044037032.1 or WP_044037134.1 or WP_044039493.1 | -
Amylomaltase (maltohexaose) | Maltose + Maltohexaose -> D-Glucose + Maltoheptaose | cytosol | 2.4.1.25 | WP_044038896.1 | -
Xylose isomerase | D-Glucose <-> D-Fructose | cytosol | 5.3.1.5 | - | -
Hexokinase (D-fructose:ATP) | ATP + D-Fructose -> ADP + D-Fructose 6-phosphate + H+ | cytosol | 2.7.1.4 | - | -
D-fructose 6-phosphate phosphatase | D-Fructose 6-phosphate + H2O -> D-Fructose + Phosphate | cytosol | - | WP_044035884.1 | -
Mannose-6-phosphate isomerase | D-Mannose 6-phosphate <-> D-Fructose 6-phosphate | cytosol | 5.3.1.8 | WP_044038956.1 | -
Maltodextrin glucosidase (maltoheptaose) | H2O + Maltoheptaose -> D-Glucose + Maltohexaose | cytosol | 3.2.1.20 | WP_044035941.1 or WP_044036041.1 | -
Maltodextrin glucosidase (maltohexaose) | H2O + Maltohexaose -> D-Glucose + Maltopentaose | cytosol | 3.2.1.20 | WP_044035941.1 or WP_044036041.1 | -
Amylomaltase (maltopentaose) | Maltose + Maltopentaose -> D-Glucose + Maltohexaose | cytosol | 2.4.1.25 | WP_044038896.1 | -
Maltodextrin glucosidase (maltopentaose) | H2O + Maltopentaose -> D-Glucose + Maltotetraose | cytosol | 3.2.1.74 | WP_044035941.1 or WP_044036041.1 | -
Amylomaltase (maltotetraose) | Maltose + Maltotetraose -> D-Glucose + Maltopentaose | cytosol | 2.4.1.25 | WP_044038896.1 | -
Maltodextrin glucosidase (maltotetraose) | H2O + Maltotetraose -> D-Glucose + Maltotriose | cytosol | - | WP_044035941.1 or WP_044036041.1 or WP_044037219.1 | -
Amylomaltase (maltotriose) | Maltose + Maltotriose -> D-Glucose + Maltotetraose | cytosol | 2.4.1.25 | WP_044038896.1 | -
Maltodextrin glucosidase (maltotriose) | H2O + Maltotriose -> D-Glucose + Maltose | cytosol | 3.2.1.20 | WP_044035941.1 or WP_044036041.1 or WP_044037219.1 | -
UDPglucose 4-epimerase | UDPglucose <-> UDPgalactose | cytosol | 5.1.3.2 | WP_044037598.1 or WP_044038218.1 | -
Galactitol-1-phosphate dehydrogenase | Galactitol 1-phosphate + NAD+ <-> H+ + NADH + D-Tagatose 6-phosphate | cytosol | 1.1.1.251, 1.1.1. | - | -
Phosphofructokinase | ATP + D-Tagatose 6-phosphate -> ADP + H+ + D-Tagatose 1,6-biphosphate | cytosol | 2.7.1.56 | WP_044036262.1 | -
Hydroxypyruvate reductase (NADH) | H+ + Hydroxypyruvate + NADH -> (R)-Glycerate + NAD+ | cytosol | 1.1.1.81 | WP_044038541.1 | -
Ketoinositol reductase | Myo-Inositol + NADP+ <-> H+ + NADPH + 2-Inosose | cytosol | - | - | -
Lacaldehyde reductase (S-propane-1,2-diol forming) | H+ + L-Lactaldehyde + NADH <-> (S)-Propane-1,2-diol + NAD+ | cytosol | 1.1.1.77 | WP_044035943.1 | -
Methylisocitrate lyase | Methylisocitrate <-> Pyruvate + Succinate | cytosol | 4.1.3.30 | - | -
2-Oxobutanoate formate lyase | 2-Oxobutanoate + CoA -> Formate + Propanoyl-CoA | cytosol | 2.3.1.54 | WP_044038888.1 or (WP_044038376.1 and WP_044038887.1) or (WP_044038887.1 and WP_044038888.1) | -
Phosphoglycolate phosphatase | 2-Phosphoglycolate + H2O -> Glycolate + Phosphate | cytosol | 3.1.3.18 | WP_044035753.1 or WP_044036071.1 or WP_044036507.1 or WP_044038471.1 | -
Phosphomannomutase | D-Mannose 1-phosphate <-> D-Mannose 6-phosphate | cytosol | 5.4.2.8 | WP_044038944.1 | -
Mannose 6-phosphate phosphatase | H2O + D-Mannose 6-phosphate -> D-Mannose + Phosphate | cytosol | - | WP_044035884.1 | -
Hexokinase (D-mannose:ATP) | ATP + D-Mannose -> ADP + H+ + D-Mannose 6-phosphate | cytosol | 2.7.1.7 | - | -
Phosphopentomutase | Alpha-D-Ribose 1-phosphate <-> Alpha-D-Ribose 5-phosphate | cytosol | 5.4.2, 5.4.2.2, 5.4.2.7 | WP_044037762.1 | -
Ribose 5-phosphate phosphatase | H2O + Alpha-D-Ribose 5-phosphate -> Phosphate + D-Ribose | cytosol | - | WP_044035884.1 | -
Ribokinase | ATP + D-Ribose -> ADP + H+ + Alpha-D-Ribose 5-phosphate | cytosol | 2.7.1.15 | WP_044038569.1 | -
Phosphopentomutase 2 (deoxyribose) | 2-Deoxy-D-ribose 1-phosphate <-> 2-Deoxy-D-ribose 5-phosphate | cytosol | 5.4.2.7 | WP_044037762.1 | -
Deoxyribose-phosphate aldolase | 2-Deoxy-D-ribose 5-phosphate -> Acetaldehyde + Glyceraldehyde 3-phosphate | cytosol | 4.1.2.4 | WP_044038132.1 | -
Aldehyde dehydrogenase (acetaldehyde, NAD) | Acetaldehyde + H2O + NAD+ -> Acetate + 2 H+ + NADH | cytosol | 1.2.1.5 | WP_044035943.1 or WP_044036880.1 or (WP_044035943.1 and WP_044036880.1) | -
Sucrose hydrolyzing enzyme | H2O + Sucrose -> D-Fructose + D-Glucose | cytosol | 3.2.1.48 | WP_044035941.1 | -
Trehalose-6-phosphate hydrolase | H2O + Alpha,alpha'-Trehalose 6-phosphate -> D-Glucose 6-phosphate + D-Glucose | cytosol | 3.2.1.93 | WP_044039472.1 | -
Alpha,alpha-trehalase (periplasm) | H2O + Trehalose -> 2 D-Glucose | periplasm | 3.2.1.28 | - | -

Subsystem: Alternate Carbon Metabolism